Glycosylphosphatidylinositol-anchor biosynthesis in Platysternon megacephalum

Class: Glycolipid biosynthesis. Proteins placed by automatic annotation (unreviewed entries).

Member: phosphatidylinositol N-acetylglucosaminyltransferase (EC 2.4.1.198). Genes: DR999_PMT06617 (A0A4D9EJ28)
  a 1,2-diacyl-sn-glycero-3-phospho-(1D-myo-inositol) + UDP-N-acetyl-alpha-D-glucosamine = a 6-(N-acetyl-alpha-D-glucosaminyl)-1-(1,2-diacyl-sn-glycero-3-phospho)-1D-myo-inositol + UDP + H(+) [RHEA:14789]
Other members. Genes: DR999_PMT17500 (A0A4D9DVI1), DR999_PMT16484 (A0A4D9DXF9), DR999_PMT13624 (A0A4D9E7U2), DR999_PMT07554 (A0A4D9EDE9), DR999_PMT08577 (A0A4D9EEN7), DR999_PMT10304 (A0A4D9EGN0), DR999_PMT09019 (A0A4D9EH94), DR999_PMT11332 (A0A4D9EIE7), DR999_PMT04286 (A0A4D9ENI2), DR999_PMT03675 (A0A4D9EPX7), DR999_PMT03764 (A0A4D9EUR8), DR999_PMT03818 (A0A4D9EUX6), DR999_PMT05707 (A0A4D9EV34), DR999_PMT01327 (A0A4D9EWG7)
